# RNA biosynthesis > transcriptional regulation > Homeobox  transcription factor superfamily > transcription factor (HD-ZIP III)

Organism: Oryza sativa ssp. japonica
Source: MapMan bin assignment (PLAZA 5.0)

Genes assigned to this bin (5):
- LOC4327348 (homeobox-leucine zipper protein HOX29-like)
- LOC4331345 (homeobox-leucine zipper protein HOX10-like)
- LOC4333544 (homeobox-leucine zipper protein HOX32-like)
- LOC4348919 (homeobox-leucine zipper protein HOX9-like)
- LOC4352777 (homeobox-leucine zipper protein HOX33-like)

Identifier: 15.5.3.2
Parent bin: RNA biosynthesis > transcriptional regulation > Homeobox  transcription factor superfamily
